Organism: Novosphingobium lindaniclasticum LE124. Proteins placed by automatic annotation (unreviewed entries).

Member: tRNA (guanine(46)-N(7))-methyltransferase (EC 2.1.1.33). Genes: trmB (L284_05210, T0I1U0)
  guanosine(46) in tRNA + S-adenosyl-L-methionine = N(7)-methylguanosine(46) in tRNA + S-adenosyl-L-homocysteine [RHEA:42708]

Pathway: N(7)-methylguanine-tRNA biosynthesis (trna modification) in Novosphingobium lindaniclasticum LE124.
